Siroheme biosynthesis in Altererythrobacter xiamenensis

Class: Porphyrin-containing compound metabolism. Proteins placed by automatic annotation (unreviewed entries).

Sub-pathway: sirohydrochlorin from precorrin-2
Step 1 of 1: precorrin-2 dehydrogenase (EC 1.3.1.76). Genes: SAMN06297468_0544 (A0A1Y6EJG9)
  precorrin-2 + NAD(+) = sirohydrochlorin + NADH + 2 H(+) [RHEA:15613]

Not placed at a step:
Other members. Genes: SAMN06297468_0574 (A0A1Y6EFZ9)
